Protoporphyrin-IX biosynthesis in Croceibacterium xixiisoli

Class: Porphyrin-containing compound metabolism. Proteins placed by automatic annotation (unreviewed entries).

Sub-pathway: 5-aminolevulinate from glycine
Step 1 of 1: 5-aminolevulinate synthase (EC 2.3.1.37). Genes: hemA (GRI97_07230, A0A6I4TRK1)
  succinyl-CoA + glycine + H(+) = 5-aminolevulinate + CO2 + CoA [RHEA:12921]

Sub-pathway: coproporphyrinogen-III from 5-aminolevulinate
Step 1 of 4: porphobilinogen synthase (EC 4.2.1.24). Genes: hemB (GRI97_00225, A0A6I4TQP2)
  2 5-aminolevulinate = porphobilinogen + 2 H2O + H(+) [RHEA:24064]
Step 2 of 4: hydroxymethylbilane synthase (EC 2.5.1.61). Genes: hemC (GRI97_09640, A0A6I4TVI2)
  4 porphobilinogen + H2O = hydroxymethylbilane + 4 NH4(+) [RHEA:13185]
Step 4 of 4: uroporphyrinogen decarboxylase (EC 4.1.1.37). Genes: hemE (GRI97_00340, A0A6I4TN89)
  uroporphyrinogen III + 4 H(+) = coproporphyrinogen III + 4 CO2 [RHEA:19865]

Sub-pathway: protoporphyrinogen-IX from coproporphyrinogen-III (AdoMet route)
Step 1 of 1: coproporphyrinogen dehydrogenase (EC 1.3.98.3). Genes: hemN (GRI97_03005, A0A6I4TSR6)
  coproporphyrinogen III + 2 S-adenosyl-L-methionine = protoporphyrinogen IX + 2 5'-deoxyadenosine + 2 L-methionine + 2 CO2 [RHEA:15425]

Sub-pathway: protoporphyrin-IX from protoporphyrinogen-IX
Step 1 of 1. Genes: GRI97_00335 (A0A6I4TSS7)
  protoporphyrinogen IX + 3 A = protoporphyrin IX + 3 AH2 [RHEA:62000]
